7,8-dihydroneopterin triphosphate biosynthesis in Agrilus planipennis

Class: Cofactor biosynthesis. Proteins placed by automatic annotation (unreviewed entries).

Sub-pathway: 7,8-dihydroneopterin triphosphate from GTP
Step 1 of 1: GTP cyclohydrolase I (EC 3.5.4.16). Genes: LOC108736314 (A0A1W4WUL6)
  GTP + H2O = 7,8-dihydroneopterin 3'-triphosphate + formate + H(+) [RHEA:17473]
